A KEGG organism pathway
Organism: Stenotrophomonas oahuensis (Prokaryotes > Bacteria > other Gammaproteobacteria > Stenotrophomonas)
The steps and any description are KEGG's general ones. This genome's genes are matched to them by orthology.

Genes
rpoB (PDM29_11460): (GenBank) DNA-directed RNA polymerase subunit beta [K03043; EC 2.7.7.6]
rpoC (PDM29_11465): (GenBank) DNA-directed RNA polymerase subunit beta' [K03046; EC 2.7.7.6]
rpoA (PDM29_11615): (GenBank) DNA-directed RNA polymerase subunit alpha [K03040; EC 2.7.7.6]
rpoZ (PDM29_03180): (GenBank) DNA-directed RNA polymerase subunit omega [K03060; EC 2.7.7.6]

This pathway is RNA polymerase - Stenotrophomonas oahuensis.
KEGG pathway sou03020
Class: Genetic Information Processing > Transcription
